Organism: Oryza brachyantha
Source: MapMan bin assignment (PLAZA 5.0)

Genes assigned to this bin (1):
- LOC102722315 (phospholipase A-2-activating protein)

MapMan bin: Protein homeostasis > ubiquitin-proteasome system > membrane-associated protein degradation > ER-associated protein degradation (ERAD) > substrate processing > ubiquitin-binding adaptor (UFD3)
Identifier: 19.2.4.2.3.2
Parent bin: Protein homeostasis > ubiquitin-proteasome system > membrane-associated protein degradation > ER-associated protein degradation (ERAD) > substrate processing
